A KEGG organism pathway
Organism: Rosistilla ulvae (Prokaryotes > Bacteria > Planctomycetota > Rosistilla)
Derived from the reference map by orthology, which does not show that the pathway is active here.

## Reaction sequence 1
(1) alpha-D-Glucose => alpha-D-Glucose 6-phosphate. ATP + alpha-D-Glucose <=> ADP + alpha-D-Glucose 6-phosphate (R01786, EC 2.7.1.2). Catalysed by glucokinase: glcK_1 (EC9_03950), glcK_2 (EC9_36290).
(2) alpha-D-Glucose 6-phosphate <=> D-Fructose 6-phosphate (R13199, EC 5.3.1.9). Catalysed by glucose-6-phosphate isomerase: pgi_1 (EC9_27640), pgi_2 (EC9_53870).
(3) D-Fructose 6-phosphate => D-Fructose 1,6-bisphosphate. ATP + D-Fructose 6-phosphate <=> ADP + D-Fructose 1,6-bisphosphate (R00756, EC 2.7.1.11). Catalysed by ATP-dependent phosphofructokinase / diphosphate-dependent phosphofructokinase: pfkA (EC9_07520), pfp (EC9_30050).
(4) D-Fructose 1,6-bisphosphate <=> Glycerone phosphate + D-Glyceraldehyde 3-phosphate (R01068, EC 4.1.2.13). Catalysed by fructose-bisphosphate aldolase, class II: fbaA (EC9_16070).
(5) Glycerone phosphate <=> D-Glyceraldehyde 3-phosphate. D-Glyceraldehyde 3-phosphate <=> Glycerone phosphate (R01015, EC 5.3.1.1). Catalysed by triosephosphate isomerase (TIM): EC9_23660.
(6) D-Glyceraldehyde 3-phosphate <=> 3-Phospho-D-glyceroyl phosphate. D-Glyceraldehyde 3-phosphate + Orthophosphate + NAD+ <=> 3-Phospho-D-glyceroyl phosphate + NADH + H+ (R01061, EC 1.2.1.12). Catalysed by glyceraldehyde 3-phosphate dehydrogenase (phosphorylating): gapA (EC9_38680).
(7) 3-Phospho-D-glyceroyl phosphate <=> 3-Phospho-D-glycerate. ATP + 3-Phospho-D-glycerate <=> ADP + 3-Phospho-D-glyceroyl phosphate (R01512, EC 2.7.2.3). Catalysed by phosphoglycerate kinase: pgk (EC9_18800).
(8) 3-Phospho-D-glycerate <=> 2-Phospho-D-glycerate. 2-Phospho-D-glycerate <=> 3-Phospho-D-glycerate (R01518, EC 5.4.2.11, 5.4.2.12). Catalysed by 2,3-bisphosphoglycerate-dependent phosphoglycerate mutase: EC9_14550; 2,3-bisphosphoglycerate-independent phosphoglycerate mutase: gpmI (EC9_53880); 2,3-bisphosphoglycerate-independent phosphoglycerate mutase: EC9_34750.
(9) 2-Phospho-D-glycerate <=> Phosphoenolpyruvate. 2-Phospho-D-glycerate <=> Phosphoenolpyruvate + H2O (R00658, EC 4.2.1.11). Catalysed by enolase 1/2/3: eno (EC9_03390).
(10) Phosphoenolpyruvate => Pyruvate. ATP + Pyruvate <=> ADP + Phosphoenolpyruvate (R00200, EC 2.7.1.40). Catalysed by pyruvate kinase: pyk (EC9_08890).

## Reaction sequence 2
(1) Pyruvate + Thiamin diphosphate => 2-(alpha-Hydroxyethyl)thiamine diphosphate. Pyruvate + Thiamin diphosphate <=> 2-(alpha-Hydroxyethyl)thiamine diphosphate + CO2 (R00014, EC 1.2.4.1). Catalysed by pyruvate dehydrogenase E1 component: aceE (EC9_41880).
(2) 2-(alpha-Hydroxyethyl)thiamine diphosphate + Enzyme N6-(lipoyl)lysine <=> [Dihydrolipoyllysine-residue acetyltransferase] S-acetyldihydrolipoyllysine + Thiamin diphosphate (R03270, EC 1.2.4.1). Catalysed by pyruvate dehydrogenase E1 component: aceE.
(3) [Dihydrolipoyllysine-residue acetyltransferase] S-acetyldihydrolipoyllysine <=> Acetyl-CoA + Enzyme N6-(dihydrolipoyl)lysine. Acetyl-CoA + Enzyme N6-(dihydrolipoyl)lysine <=> CoA + [Dihydrolipoyllysine-residue acetyltransferase] S-acetyldihydrolipoyllysine (R02569, EC 2.3.1.12). Catalysed by pyruvate dehydrogenase E2 component (dihydrolipoyllysine-residue acetyltransferase): pdhC (EC9_41870).
  Alternative to steps 1-3: Pyruvate => Acetyl-CoA. Pyruvate + CoA + NAD+ <=> Acetyl-CoA + CO2 + NADH + H+ (R00209, EC 1.2.1.104). Catalysed by pyruvate dehydrogenase E1 component: aceE; dihydrolipoyl dehydrogenase: lpdA (EC9_04080), lpd (EC9_06720); pyruvate dehydrogenase E2 component (dihydrolipoyllysine-residue acetyltransferase): pdhC. Alternatively: 2 Reduced ferredoxin + Acetyl-CoA + CO2 + 2 H+ <=> 2 Oxidized ferredoxin + Pyruvate + CoA (R01196, EC 1.2.7.11). Catalysed by 2-oxoglutarate/2-oxoacid ferredoxin oxidoreductase subunit alpha: korA (EC9_36230); 2-oxoglutarate/2-oxoacid ferredoxin oxidoreductase subunit beta: korB (EC9_36240).
(4) Enzyme N6-(dihydrolipoyl)lysine <=> Enzyme N6-(lipoyl)lysine. Enzyme N6-(dihydrolipoyl)lysine + NAD+ <=> Enzyme N6-(lipoyl)lysine + NADH + H+ (R07618, EC 1.8.1.4). Catalysed by dihydrolipoyl dehydrogenase: lpdA, lpd.

## Further reactions
  Oxaloacetate => Phosphoenolpyruvate. ATP + Oxaloacetate <=> ADP + Phosphoenolpyruvate + CO2 (R00341, EC 4.1.1.49). Catalysed by phosphoenolpyruvate carboxykinase (ATP): pckA (EC9_16190).
  alpha-D-Glucose <=> beta-D-Glucose (R01602, EC 5.1.3.3). Catalysed by aldose 1-epimerase: mro_1 (EC9_03540), mro_2 (EC9_17450).
  beta-D-Glucose => beta-D-Glucose 6-phosphate. ATP + beta-D-Glucose <=> ADP + beta-D-Glucose 6-phosphate (R01600, EC 2.7.1.2). Catalysed by glucokinase: glcK_1, glcK_2.
  alpha-D-Glucose 6-phosphate <=> beta-D-Glucose 6-phosphate (R02739, EC 5.1.3.15, 5.3.1.9). Catalysed by glucose-6-phosphate 1-epimerase: yeaD (EC9_20310); glucose-6-phosphate isomerase: pgi_1, pgi_2.
  alpha-D-Glucose 6-phosphate <=> beta-D-Fructose 6-phosphate (R02740, EC 5.3.1.9). Catalysed by glucose-6-phosphate isomerase: pgi_1, pgi_2.
  D-Fructose 6-phosphate <=> D-Fructose 1,6-bisphosphate. Diphosphate + D-Fructose 6-phosphate <=> Orthophosphate + D-Fructose 1,6-bisphosphate (R00764, EC 2.7.1.90). Catalysed by ATP-dependent phosphofructokinase / diphosphate-dependent phosphofructokinase: pfkA, pfp.
  Pyruvate <=> Phosphoenolpyruvate. ATP + Pyruvate + Orthophosphate <=> AMP + Phosphoenolpyruvate + Diphosphate (R00206, EC 2.7.9.1). Catalysed by pyruvate, orthophosphate dikinase: ppdK (EC9_20920).
  Acetate => Acetyl-CoA. ATP + Acetate + CoA <=> AMP + Diphosphate + Acetyl-CoA (R00235, EC 6.2.1.1). Catalysed by acetyl-CoA synthetase: acsA (EC9_17800), acs (EC9_50290).
  Acetaldehyde <=> Acetate. Acetaldehyde + NAD+ + H2O <=> Acetate + NADH + H+ (R00710, EC 1.2.1.3). Catalysed by aldehyde dehydrogenase (NAD+): aldA (EC9_11870), puuC (EC9_41930).
  (S)-Lactate <=> Pyruvate. (S)-Lactate + NAD+ <=> Pyruvate + NADH + H+ (R00703, EC 1.1.1.27). Catalysed by L-lactate dehydrogenase: ldh (EC9_36780).
  Ethanol <=> Acetaldehyde. Ethanol + NADP+ <=> Acetaldehyde + NADPH + H+ (R00746, EC 1.1.1.2). Catalysed by alcohol/geraniol dehydrogenase (NADP+): ahr (EC9_54490).
  Ethanol <=> Acetaldehyde. Ethanol + NAD+ <=> Acetaldehyde + NADH + H+ (R00754, EC 1.1.1.1). Catalysed by alcohol dehydrogenase: adhT_1 (EC9_22510).
  D-Glucose 1-phosphate => alpha-D-Glucose. D-Glucose 1-phosphate + H2O <=> alpha-D-Glucose + Orthophosphate (R00947, EC 3.1.3.10). Catalysed by glucose-1-phosphatase: yihX (EC9_53940).
  D-Glucose 1-phosphate <=> alpha-D-Glucose 6-phosphate (R00959, EC 5.4.2.2). Catalysed by phosphoglucomutase: pgcA (EC9_21320).

Name of this pathway: Glycolysis / Gluconeogenesis - Rosistilla ulvae
KEGG pathway ruv00010
Class: Metabolism > Carbohydrate metabolism

Glycolysis is the process of converting glucose into pyruvate and generating small amounts of ATP (energy) and NADH (reducing power). It is a central pathway that produces important precursor metabolites: six-carbon compounds of glucose-6P and fructose-6P and three-carbon compounds of glycerone-P, glyceraldehyde-3P, glycerate-3P, phosphoenolpyruvate, and pyruvate. Acetyl-CoA, another important precursor metabolite, is produced by oxidative decarboxylation of pyruvate. When the enzyme genes of this pathway are examined in completely sequenced genomes, the reaction steps of three-carbon compounds from glycerone-P to pyruvate form a conserved core module, which is found in almost all organisms and which sometimes contains operon structures in bacterial genomes. Gluconeogenesis is a synthesis pathway of glucose from noncarbohydrate precursors. It is essentially a reversal of glycolysis with minor variations of alternative paths.

## Modules complete in this genome
  Glycolysis, core module involving three-carbon compounds (M00002)
  Glycolysis (Embden-Meyerhof pathway), glucose => pyruvate (M00001)
  Pyruvate oxidation, pyruvate => acetyl-CoA (M00307)
